# Phytohormone action > cytokinin > perception and signal transduction > signal transducer (AHP)

Organism: Carica papaya
Source: MapMan bin assignment (PLAZA 5.0)

Genes assigned to this bin (8):
Cpa.g.c32929, Cpa.g.sc10.265, Cpa.g.sc16.84, Cpa.g.sc168.1, Cpa.g.sc434.2, Cpa.g.sc5.53, Cpa.g.sc728.2, Cpa.g.sc84.120

Identifier: 11.4.2.2
Parent bin: Phytohormone action > cytokinin > perception and signal transduction
